Photosynthesis > photophosphorylation > photosystem II > LHC-II complex > component LHCq
Marchantia polymorpha, MapMan bin assignment (MapMan store resource 538)

Identifier: 1.1.1.1.5
Parent bin: Photosynthesis > photophosphorylation > photosystem II > LHC-II complex

Genes assigned to this bin (1):
- mapoly0008s0015
